Path2Models BMID000000140519: Chlorocyclohexane and chlorobenzene degradation
Organism: Carnobacterium sp. (strain 17-4)
1 reaction and 2 genes.
The model assigns no subsystems; reactions are grouped by the KEGG pathway of their KEGG reaction, so a group may be only a fragment of its pathway. Arrows are two-way because the pipeline did not curate directions.

- H(+) + glycolate + Cl(-) ⇌ chloroacetate + H2O in the intracellular. Chloroacetic acid halidohydrolase (EC 3.8.1.10, 3.8.1.2, 3.8.1.3, 3.8.1.9), encoded by CAR_c11820 or CAR_c17570. KEGG R05287.